Selenocysteinyl-tRNA(Sec) biosynthesis in Aspergillus fumigatus A1163

Class: Aminoacyl-tRNA biosynthesis. Proteins placed by automatic annotation (unreviewed entries).

Other members. Genes: AFUB_036530 (B0XWV3), AFUB_053050 (B0Y360)
